Organism: Lupinus albus
Source: MapMan bin assignment (PLAZA 5.0)

Genes assigned to this bin (1):
- Lalb_Chr04g0259341

MapMan bin: Coenzyme metabolism > iron-sulfur cluster assembly machinery > plastidial SUF system > assembly phase > SUF-SE sulfur transfer complex > component SUF-E1
Identifier: 7.11.1.1.2.2
Parent bin: Coenzyme metabolism > iron-sulfur cluster assembly machinery > plastidial SUF system > assembly phase > SUF-SE sulfur transfer complex
